Pathway: Long-term potentiation - Muntiacus reevesi (Reeves' muntjac)
KEGG pathway mree04720
Organism: Muntiacus reevesi (Reeves' muntjac) (Eukaryotes > Animals > Mammals > Artiodactyla)
The steps and any description are KEGG's general ones. This genome's genes are matched to them by orthology.
Class: Organismal Systems > Nervous system

Hippocampal long-term potentiation (LTP), a long-lasting increase in synaptic efficacy, is the molecular basis for learning and memory. Tetanic stimulation of afferents in the CA1 region of the hippocampus induces glutamate release and activation of glutamate receptors in dendritic spines. A large increase in [Ca2+]i resulting from influx through NMDA receptors leads to constitutive activation of CaM kinase II (CaM KII) . Constitutively active CaM kinase II phosphorylates AMPA receptors, resulting in potentiation of the ionic conductance of AMPA receptors. Early-phase LTP (E-LTP) expression is due, in part, to this phosphorylation of the AMPA receptor. It is hypothesized that postsynaptic Ca2+ increases generated through NMDA receptors activate several signal transduction pathways including the Erk/MAP kinase and cAMP regulatory pathways. The convergence of these pathways at the level of the CREB/CRE transcriptional pathway may increase expression of a family of genes required for late-phase LTP (L-LTP).

## Interactions and regulation (reference wiring, genes placed by orthology)
- Key: -> activation, -| inhibition, => induced expression, =| repressed expression, --- binding, -+- dissociation, ..> indirect effect, -/- lost interaction, ... state change.
- L-Glutamate -> GRIA1/GRIA2; GRIN1 group (GRIN1, GRIN2A, GRIN2B, GRIN2C, GRIN2D); GRM1/GRM5
- GRIA1/GRIA2 ..> GRIN1 group
- GRIN1 group is linked to CALM3 group (CALM3, CALM2, CALML6, CALML4, CALM1, 136145676 [CALM], 136158488 [CALM], 136160686 [CALM]) via Calcium cation
- CALM3 group is linked to CACNA1C and ITPR1/ITPR2/ITPR3 via Calcium cation
- CALM3 group -> PPP3CA group (PPP3CA, PPP3CB, PPP3CC, PPP3R1, PPP3R2); ADCY1/ADCY8; CAMK2D group (CAMK2D, CAMK2A, CAMK2G, CAMK2B); HRAS/KRAS/NRAS; CAMK4
- ADCY1/ADCY8 is linked to PRKACB/PRKACA and RAPGEF3 via 3',5'-Cyclic AMP
- RAPGEF3 -> RAP1A/RAP1B
- RAP1A/RAP1B -> BRAF/RAF1/ARAF
- BRAF/RAF1/ARAF -> MAP2K1/MAP2K2
- MAP2K1/MAP2K2 -> MAPK1/MAPK3
- MAPK1/MAPK3 -> RPS6KA6 group (RPS6KA6, RPS6KA3, RPS6KA1, RPS6KA2)
- RPS6KA6 group -> ATF4 (phosphorylation)
- PRKACB/PRKACA -> RAP1A/RAP1B; MAPK1/MAPK3
- PRKACB/PRKACA -> GRIA1/GRIA2; PPP1R1A (phosphorylation)
- PPP1R1A -| PPP1CC/PPP1CB/PPP1CA
- PPP1CC/PPP1CB/PPP1CA -| CAMK2D group
- CAMK2D group -> GRM1/GRM5
- CAMK2D group -> GRIA1/GRIA2 (phosphorylation)
- CAMK2D group ..> MAPK1/MAPK3
- GRM1/GRM5 -> 136148660 [GNAQ]
- 136148660 [GNAQ] -> PLCB1 group (PLCB1, PLCB4, PLCB3, PLCB2)
- PLCB1 group is linked to PRKCA/PRKCB/PRKCG via Diacylglycerol
- PLCB1 group is linked to ITPR1/ITPR2/ITPR3 via D-myo-Inositol 1,4,5-trisphosphate
- PRKCA/PRKCB/PRKCG ..> GRIN1 group
- PPP3CA group -| PPP1R1A
- HRAS/KRAS/NRAS -> BRAF/RAF1/ARAF
- CAMK4 -> CREBBP/EP300 (phosphorylation)
- CREBBP/EP300 --- ATF4

## Genes
- 136145676: calmodulin-1-like [K02183]
- 136158488: calmodulin-like [K02183]
- 136160686: calmodulin-1-like [K02183]
- CALM3 (136161478): (RefSeq) calmodulin-3 [K02183]
- CALM2 (136164408): (RefSeq) calmodulin-2 isoform X1 [K02183]
- CALML6 (136169377): (RefSeq) LOW QUALITY PROTEIN: calmodulin-like protein 6 [K02183]
- CALML4 (136171819): (RefSeq) calmodulin-like protein 4 [K02183]
- CALM1 (136172483): (RefSeq) calmodulin-1 isoform X1 [K02183]
- PRKCA (136150080): classical protein kinase C alpha type [K02677; EC 2.7.11.13]
- HRAS (136168910): (RefSeq) GTPase HRas isoform X1 [K02833]
- PRKACB (136149744): protein kinase A [K04345; EC 2.7.11.11]
- PRKACA (136155647): protein kinase A [K04345; EC 2.7.11.11]
- PPP3CA (136147782): serine/threonine-protein phosphatase 2B catalytic subunit [K04348; EC 3.1.3.16]
- PPP3CB (136159867): serine/threonine-protein phosphatase 2B catalytic subunit [K04348; EC 3.1.3.16]
- PPP3CC (136176916): serine/threonine-protein phosphatase 2B catalytic subunit [K04348; EC 3.1.3.16]
- RAP1A (136147565): Ras-related protein Rap-1A [K04353]
- BRAF (136170752): B-Raf proto-oncogene serine/threonine-protein kinase [K04365; EC 2.7.11.1]
- RAF1 (136166927): RAF proto-oncogene serine/threonine-protein kinase [K04366; EC 2.7.11.1]
- MAP2K1 (136172493): mitogen-activated protein kinase kinase 1 [K04368; EC 2.7.12.2]
- MAP2K2 (136155856): mitogen-activated protein kinase kinase 2 [K04369; EC 2.7.12.2]
- MAPK1 (136145840): (RefSeq) mitogen-activated protein kinase 1 isoform X1 [K04371; EC 2.7.11.24]
- MAPK3 (136160648): (RefSeq) mitogen-activated protein kinase 3 [K04371; EC 2.7.11.24]
- RPS6KA6 (136153423): ribosomal protein S6 kinase alpha-1/2/3/6 [K04373; EC 2.7.11.1]
- RPS6KA3 (136154018): ribosomal protein S6 kinase alpha-1/2/3/6 [K04373; EC 2.7.11.1]
- RPS6KA1 (136164741): ribosomal protein S6 kinase alpha-1/2/3/6 [K04373; EC 2.7.11.1]
- RPS6KA2 (136165077): ribosomal protein S6 kinase alpha-1/2/3/6 [K04373; EC 2.7.11.1]
- ATF4 (136174284): cyclic AMP-dependent transcription factor ATF-4 [K04374]
- CREBBP (136160489): E1A/CREB-binding protein [K04498; EC 2.3.1.48]
- EP300 (136174402): E1A/CREB-binding protein [K04498; EC 2.3.1.48]
- CAMK2D (136147825): calcium/calmodulin-dependent protein kinase (CaM kinase) II [K04515; EC 2.7.11.17]
- CAMK2A (136156276): calcium/calmodulin-dependent protein kinase (CaM kinase) II [K04515; EC 2.7.11.17]
- CAMK2G (136159879): calcium/calmodulin-dependent protein kinase (CaM kinase) II [K04515; EC 2.7.11.17]
- CAMK2B (136170272): calcium/calmodulin-dependent protein kinase (CaM kinase) II [K04515; EC 2.7.11.17]
- GRM1 (136163320): metabotropic glutamate receptor 1 [K04603]
- GRM5 (136168834): metabotropic glutamate receptor 5 [K04604]
- 136148660: guanine nucleotide-binding protein G(q) subunit alpha [K04634]
- CACNA1C (136173493): voltage-dependent calcium channel L type alpha-1C [K04850]
- ITPR1 (136166665): inositol 1,4,5-triphosphate receptor type 1 [K04958]
- ITPR2 (136171442): inositol 1,4,5-triphosphate receptor type 2 [K04959]
- ITPR3 (136151886): inositol 1,4,5-triphosphate receptor type 3 [K04960]
- GRIA1 (136156304): glutamate receptor 1 [K05197]
- GRIA2 (136145608): glutamate receptor 2 [K05198]
- GRIN1 (136162617): glutamate receptor ionotropic, NMDA 1 [K05208]
- GRIN2A (136158471): glutamate receptor ionotropic, NMDA 2A [K05209]
- GRIN2B (136159674): glutamate receptor ionotropic, NMDA 2B [K05210]
- GRIN2C (136149385): glutamate receptor ionotropic, NMDA 2C [K05211]
- GRIN2D (136158856): glutamate receptor ionotropic, NMDA 2D [K05212]
- PLCB1 (136159066): phosphatidylinositol phospholipase C, beta [K05858; EC 3.1.4.11]
- PLCB4 (136159067): phosphatidylinositol phospholipase C, beta [K05858; EC 3.1.4.11]
- PLCB3 (136169686): phosphatidylinositol phospholipase C, beta [K05858; EC 3.1.4.11]
- PLCB2 (136171707): phosphatidylinositol phospholipase C, beta [K05858; EC 3.1.4.11]
- CAMK4 (136169176): calcium/calmodulin-dependent protein kinase IV [K05869; EC 2.7.11.17]
- PPP3R1 (136164275): serine/threonine-protein phosphatase 2B regulatory subunit [K06268]
- PPP3R2 (136176296): serine/threonine-protein phosphatase 2B regulatory subunit [K06268]
- PPP1CC (136145782): serine/threonine-protein phosphatase PP1 catalytic subunit [K06269; EC 3.1.3.16]
- PPP1CB (136164118): serine/threonine-protein phosphatase PP1 catalytic subunit [K06269; EC 3.1.3.16]
- PPP1CA (136169795): serine/threonine-protein phosphatase PP1 catalytic subunit [K06269; EC 3.1.3.16]
- KRAS (136171512): GTPase KRas [K07827]
- NRAS (136147215): (RefSeq) GTPase NRas [K07828]
- RAP1B (136167232): (RefSeq) ras-related protein Rap-1b [K07836]
- RAPGEF3 (136167187): Rap guanine nucleotide exchange factor 3 [K08014]
- ADCY1 (136170758): adenylate cyclase 1 [K08041; EC 4.6.1.1]
- ADCY8 (136144946): adenylate cyclase 8 [K08048; EC 4.6.1.1]
- PPP1R1A (136167064): protein phosphatase 1 regulatory subunit 1A [K08050]
- ARAF (136153244): A-Raf proto-oncogene serine/threonine-protein kinase [K08845; EC 2.7.11.1]
- PRKCB (136157384): classical protein kinase C beta type [K19662; EC 2.7.11.13]
- PRKCG (136158932): classical protein kinase C gamma type [K19663; EC 2.7.11.13]
